One subsystem of Xam_BiGG_minimal_media (davidoctaviobotero/Xpm_metabolic_model), a genome-scale metabolic model of Xanthomonas phaseoli pv. manihotis str. CIO151: 12 reactions and 16 genes.
The model file names no subsystems; reactions are grouped by the subsystem or pathway that their identifiers have in BiGG, VMH, KEGG or MetaCyc, so a group may be only a fragment of its pathway.

1. ATP:adenylylsulfate 3'-phosphotransferase, chloroplast, EC 2.7.1.25
   H+ + 3'-Phosphoadenylyl sulfate + ADP C10H12N5O10P2 <-> ATP C10H12N5O13P3 + Adenosine 5'-phosphosulfate  (cytosol)
   Genes: 1185660.4.peg.3352

2. Adenylate cyclase, nucleus, EC 4.6.1.1
   ATP C10H12N5O13P3 -> Diphosphate + CAMP C10H11N5O6P  (cytosol)
   Genes: (1185660.4.peg.247 or 1185660.4.peg.245 or 1185660.4.peg.178) or (1185660.4.peg.178 or 1185660.4.peg.245 or 1185660.4.peg.247)

3. ATP:dAMP phosphotransferase, chloroplast, EC 2.7.4.11, 2.7.4.13, 2.7.4.3
   DADP C10H12N5O9P2 + ADP C10H12N5O10P2 <-> DAMP C10H12N5O6P + ATP C10H12N5O13P3  (cytosol)
   Genes: 1185660.4.peg.3265 or 1185660.4.peg.1793

4. ATP:dGDP phosphotransferase, mitochondria, EC 2.7.4.6
   DGTP C10H12N5O13P3 + ADP C10H12N5O10P2 <-> DGDP C10H12N5O10P2 + ATP C10H12N5O13P3  (cytosol)
   Genes: 1185660.4.peg.2232

5. ATP:GDP phosphotransferase, mitochondria, EC 2.7.4.6
   GDP C10H12N5O11P2 + ATP C10H12N5O13P3 <-> GTP C10H12N5O14P3 + ADP C10H12N5O10P2  (cytosol)
   Genes: 1185660.4.peg.2232

6. Ribosylpyrimidine nucleosidase, EC 3.2.2.1, 3.2.2.8
   D-Ribose + Guanine <-> H2O + Guanosine  (cytosol)
   Genes: 1185660.4.peg.1160 or 1185660.4.peg.305 or 1185660.4.peg.3218

7. GMP:diphosphate 5-phospho-alpha-D-ribosyltransferase, EC 2.4.2.22, 2.4.2.7, 2.4.2.8
   Guanine + 5-Phospho-alpha-D-ribose 1-diphosphate -> Diphosphate + GMP C10H12N5O8P  (cytosol)
   Genes: 1185660.4.peg.1567

8. GMP-5'-nucleotidase, EC 3.1.3.5
   H2O + GMP C10H12N5O8P -> Phosphate + Guanosine  (cytosol)
   Genes: 1185660.4.peg.1452

9. Hydroxyisourate hydrolase, EC 3.5.2.17
   5-Hydroxyisourate + H2O -> H+ + 5-Hydroxy-2-oxo-4-ureido-2,5-dihydro-1H-imidazole-5-carboxylate  (cytosol)
   Genes: 1185660.4.peg.2015

10. Nucleoside diphosphate kinase  ATPIDP, EC 2.7.4.6
   ATP C10H12N5O13P3 + IDP C10H11N4O11P2 <-> ITP C10H11N4O14P3 + ADP C10H12N5O10P2  (cytosol)
   Genes: 1185660.4.peg.2232

11. Phosphoribosylaminoimidazolesuccinocarboxamide synthase, chloroplast, EC 6.3.2.6
   ATP C10H12N5O13P3 + 5-amino-1-(5-phospho-D-ribosyl)imidazole-4-carboxylate + L-Aspartate -> (S)-2-[5-Amino-1-(5-phospho-D-ribosyl)imidazole-4-carboxamido]succinate + 2 H+ + ADP C10H12N5O10P2 + Phosphate  (cytosol)
   Genes: 1185660.4.peg.444 or 1185660.4.peg.3171

12. Ureidoglycine aminohydrolase, EC 3.5.3.9
   Ureidoglycine + H2O <-> Ammonium + (-)-Ureidoglycolate  (cytosol)
   Genes: 1185660.4.peg.2408

Subsystem: Purine metabolism